Organism: Actinidia chinensis
Source: MapMan bin assignment (PLAZA 5.0)

Genes assigned to this bin (2):
- Actinidia16481
- Actinidia31701

MapMan bin: Phytohormone action > abscisic acid > biosynthesis > zeaxanthin epoxidase (ABA1)
Identifier: 11.1.1.1
Parent bin: Phytohormone action > abscisic acid > biosynthesis
